EMBL GEMs Variovorax soli NBRC 106424: Alanine and Aspartate Metabolism
Organism: Variovorax soli NBRC 106424
10 reactions and 14 genes.
The model file names no subsystems; reactions are grouped by the subsystem or pathway that their identifiers have in BiGG, VMH, KEGG or MetaCyc, so a group may be only a fragment of its pathway.

1. Alanine racemase, EC 5.1.1.1
   L-Alanine <-> D-Alanine  (cytosol)
   Genes: WP_068643205.1

2. D-Amino acid dehydrogenase, EC 1.4.99.1
   D-Alanine + FAD + H2O -> FADH2 + Ammonium + Pyruvate  (cytosol)
   Genes: WP_068641402.1 or WP_068641592.1

3. L-alanine transaminase, EC 2.6.1.2
   2-Oxoglutarate + L-Alanine <-> L-Glutamate + Pyruvate  (cytosol)
   Genes: WP_068643147.1 or WP_068644804.1

4. Aspartate transaminase, EC 2.6.1.1
   2-Oxoglutarate + L-Aspartate <-> L-Glutamate + Oxaloacetate  (cytosol)
   Genes: WP_068639873.1 or WP_068640212.1 or WP_068641876.1 or WP_068643147.1 or WP_068643339.1 or WP_068644804.1

5. Aspartate semialdehyde dehydrogenase  irreversible, EC 1.2.1.11
   4-Phospho-L-aspartate + H+ + NADPH -> L-Aspartate 4-semialdehyde + NADP+ + Phosphate  (cytosol)
   Genes: WP_068642125.1

6. L-asparaginase, EC 3.5.1.38
   L-Asparagine + H2O -> L-Aspartate + Ammonium  (periplasm)
   Genes: WP_068639868.1

7. L-asparaginase, EC 3.5.1.38
   L-Asparagine + H2O -> L-Aspartate + Ammonium  (cytosol)
   Genes: WP_068639868.1 or WP_068641115.1

8. Asparagine synthetase, EC 6.3.1.1
   L-Aspartate + ATP + Ammonium -> AMP + L-Asparagine + H+ + Diphosphate  (cytosol)
   Genes: WP_068639868.1

9. L-aspartate oxidase, EC 1.4.3.2
   L-Aspartate + H2O + O2 -> Hydrogen peroxide + Ammonium + Oxaloacetate  (cytosol)
   Genes: WP_068642123.1

10. L-aspartase, EC 4.3.1.1
   L-Aspartate -> Fumarate + Ammonium  (cytosol)
   Genes: WP_068643658.1